# Enterococcus faecium ISMMS_VRE_7

Carbohydrate-active enzymes of this genome, by CAZy family (locus or protein name [GenBank protein]).
Taxonomy ID: 1352
Lineage: cellular organisms; Bacteria; Bacillati; Bacillota; Bacilli; Lactobacillales; Enterococcaceae; Enterococcus
Glycoside Hydrolases (GH) in 53 proteins; GlycosylTransferases (GT) in 28 proteins; Polysaccharide Lyases (PL) in 1 proteins; Carbohydrate Esterases (CE) in 4 proteins; Auxiliary Activitys (AA) in 1 proteins; Carbohydrate-Binding Modules (CBM) in 8 proteins

GH1
  AL020_09660 [AOM31639.1]
  AL020_02105 [AOM30245.1]
  AL020_09900 [AOM31682.1]
  AL020_09675 [AOM31642.1]
  AL020_08460 [AOM31419.1]
  AL020_08635 [AOM31450.1]
  AL020_00480 [AOM29945.1]
  AL020_06455 [AOM31053.1]
  AL020_11365 [AOM31959.1]
  AL020_08510 [AOM31428.1]
  AL020_14215 [AOM32542.1]
GH2
  AL020_03800 [AOM30560.1]
GH4
  AL020_02100 [AOM30244.1]
  AL020_06610 [AOM31084.1]
GH13
  AL020_04730 [AOM30737.1]
  AL020_11780 [AOM32025.1]
  AL020_09280 [AOM31567.1]
  AL020_09680 [AOM31643.1]
GH23
  AL020_06350 (fragment) [AOM31034.1]
  AL020_10190 [AOM31737.1]
  AL020_12240 [AOM32110.1]
GH28
  AL020_13405 [AOM32302.1]
  AL020_13375 [AOM32297.1]
GH32
  AL020_14755 [AOM32640.1]
  AL020_14020 [AOM32507.1]
GH36
  AL020_03795 [AOM30559.1]
GH38
  AL020_13280 [AOM32278.1]
GH43
  AL020_00195 [AOM29895.1]
GH43+CBM91
  AL020_13395 [AOM32300.1]
GH51
  AL020_00190 [AOM29894.1]
  AL020_00165 [AOM29889.1]
GH53+CBM61
  AL020_11350 [AOM31956.1]
GH65
  AL020_09470 [AOM31603.1]
  AL020_11815 [AOM32032.1]
GH73
  AL020_12470 [AOM32152.1]
  AL020_09320 [AOM31575.1]
  AL020_15610 [AOM32809.1]
  AL020_12210 [AOM32104.1]
  AL020_05785 [AOM30932.1]
GH73+CBM50
  AL020_05180 [AOM30820.1]
GH73+CBM50+CBM50+CBM50+CBM50+CBM50+CBM50
  AL020_13130 [AOM32249.1]
GH78
  AL020_04855 [AOM30759.1]
GH85
  AL020_10540 (fragment) [AOM31799.1]
GH88
  AL020_01350 [AOM32410.1]
  AL020_01340 [AOM30099.1]
GH92
  AL020_13265 [AOM32275.1]
GH105
  AL020_13370 [AOM32296.1]
GH125
  AL020_13275 [AOM32277.1]
GH154
  AL020_01345 [AOM30100.1]
GH170
  AL020_08365 [AOM31401.1]
  AL020_05265 [AOM30837.1]
GH172
  AL020_08120 [AOM31355.1]
GT1
  AL020_02230 (fragment) [AOM30270.1]
  AL020_02235 (fragment) [AOM30271.1]
  AL020_06585 [AOM31079.1]
GT2
  AL020_07215 [AOM31184.1]
  AL020_08765 [AOM31474.1]
  AL020_07150 [AOM31172.1]
  AL020_10300 [AOM31756.1]
  AL020_09570 [AOM31621.1]
  AL020_07145 [AOM31171.1]
  AL020_07225 [AOM31186.1]
  AL020_07140 [AOM31170.1]
GT2+GT2
  AL020_07160 [AOM31174.1]
GT4
  AL020_02240 [AOM30272.1]
  AL020_06945 [AOM31131.1]
  AL020_02270 [AOM30277.1]
  AL020_06950 [AOM31132.1]
GT8
  AL020_04305 [AOM30655.1]
  AL020_14110 [AOM32524.1]
  AL020_04310 [AOM30656.1]
GT28
  AL020_07680 [AOM31273.1]
GT32
  AL020_02265 [AOM30276.1]
GT51
  AL020_13295 [AOM32281.1]
  AL020_05135 [AOM30812.1]
  AL020_02045 [AOM32411.1]
GT119
  AL020_05585 [AOM30894.1]
  AL020_04490 [AOM32427.1]
  AL020_08740 [AOM31469.1]
GTnc
  AL020_07220 [AOM31185.1]
PL9
  AL020_08840 [AOM32460.1]
CE4
  AL020_01675 [AOM30164.1]
CE8
  AL020_13385 (fragment) [AOM32298.1]
CE9
  AL020_05850 [AOM30942.1]
CE12
  AL020_13315 [AOM32285.1]
AA10
  AL020_07020 [AOM31146.1]
CBM34+GH13
  AL020_04585 [AOM30708.1]
CBM50
  AL020_05915 [AOM30952.1]
  AL020_09045 [AOM31525.1]
  AL020_05450 [AOM30871.1]